Selenocysteinyl-tRNA(Sec) biosynthesis in Bifidobacterium tsurumiense

Class: Aminoacyl-tRNA biosynthesis. Proteins placed by automatic annotation (unreviewed entries).

Sub-pathway: L-seryl-tRNA(Sec) from L-serine and tRNA(Sec)
Step 1 of 1: serine--tRNA ligase (EC 6.1.1.11). Genes: serS (BITS_0021, A0A087EC62)
  tRNA(Sec) + L-serine + ATP = L-seryl-tRNA(Sec) + AMP + diphosphate + H(+) [RHEA:42580]
  tRNA(Ser) + L-serine + ATP = L-seryl-tRNA(Ser) + AMP + diphosphate + H(+) [RHEA:12292]
